Propanoate metabolism - Crocodylus porosus (Australian saltwater crocodile)
KEGG pathway cpoo00640
Organism: Crocodylus porosus (Australian saltwater crocodile) (Eukaryotes > Animals > Reptiles > Crocodylia)
Derived from the reference map by orthology, which does not show that the pathway is active here.
Class: Metabolism > Carbohydrate metabolism

## Propanoyl-CoA metabolism, propanoyl-CoA => succinyl-CoA (module M00741, complete in this genome)
Step 1: Propanoyl-CoA => (S)-Methylmalonyl-CoA. ATP + Propanoyl-CoA + HCO3- <=> ADP + Orthophosphate + (S)-Methylmalonyl-CoA (R01859, EC 6.4.1.3). Catalysed by propionyl-CoA carboxylase alpha subunit: PCCA (109305487); propionyl-CoA carboxylase beta subunit: PCCB (109315266).
Step 2: (S)-Methylmalonyl-CoA <=> (R)-Methylmalonyl-CoA. (R)-Methylmalonyl-CoA <=> (S)-Methylmalonyl-CoA (R02765, EC 5.1.99.1). Catalysed by methylmalonyl-CoA/ethylmalonyl-CoA epimerase: MCEE (109308953).
Step 3: (R)-Methylmalonyl-CoA <=> Succinyl-CoA (R00833, EC 5.4.99.2). Catalysed by methylmalonyl-CoA mutase: MMUT (109311486).

## Malonate semialdehyde pathway, propanoyl-CoA => acetyl-CoA (module M00013, partly present)
Step 1: Propanoyl-CoA <=> Propenoyl-CoA. Electron-transferring flavoprotein + Propanoyl-CoA <=> Reduced electron-transferring flavoprotein + Propenoyl-CoA (R04432, EC 1.3.8.1). Catalysed by butyryl-CoA dehydrogenase: ACADS (109312862). Alternatively: Propanoyl-CoA + Oxygen <=> Propenoyl-CoA + Hydrogen peroxide (R12356, EC 1.3.3.6). Catalysed by acyl-CoA oxidase: ACOX1 (109315088), ACOX3 (109322284).
Step 2: Propenoyl-CoA <=> 3-Hydroxypropionyl-CoA. 3-Hydroxypropionyl-CoA <=> Propenoyl-CoA + H2O (R03045, EC 4.2.1.17). Catalysed by enoyl-CoA hydratase / 3-hydroxyacyl-CoA dehydrogenase / 3,2-trans-enoyl-CoA isomerase: EHHADH (109315316); enoyl-CoA hydratase / long-chain 3-hydroxyacyl-CoA dehydrogenase: HADHA (109311569).
Step 3: 3-Hydroxypropionyl-CoA => 3-Hydroxypropanoate. 3-Hydroxypropanoate + CoA <=> 3-Hydroxypropionyl-CoA + H2O (R03158, EC 3.1.2.4). Catalysed by 3-hydroxyisobutyryl-CoA hydrolase: HIBCH (109322994).
Step 4: 3-Hydroxypropanoate <=> 3-Oxopropanoate. Reaction R01608. No gene is listed for this step.
Step 5: 3-Oxopropanoate => Acetyl-CoA. 3-Oxopropanoate + CoA + NAD+ <=> Acetyl-CoA + CO2 + NADH + H+ (R00705, EC 1.2.1.18, 1.2.1.27). Catalysed by malonate-semialdehyde dehydrogenase (acetylating) / methylmalonate-semialdehyde dehydrogenase: ALDH6A1 (109321204). Alternatively: 3-Oxopropanoate + CoA + NADP+ <=> Acetyl-CoA + CO2 + NADPH + H+ (R00706, EC 1.2.1.18). Catalysed by malonate-semialdehyde dehydrogenase (acetylating) / methylmalonate-semialdehyde dehydrogenase: ALDH6A1.

## Further reactions
Propanoyl-CoA <=> Propionyladenylate. Propionyladenylate + CoA <=> AMP + Propanoyl-CoA (R00926, EC 6.2.1.1, 6.2.1.17). Catalysed by acetyl-CoA synthetase: 109321210, ACSS1 (109316154); propionyl-CoA synthetase: ACSS3 (109315453).
Propionyladenylate <=> Propanoate. ATP + Propanoate <=> Diphosphate + Propionyladenylate (R01354, EC 6.2.1.1, 6.2.1.17). Catalysed by acetyl-CoA synthetase: 109321210, ACSS1; propionyl-CoA synthetase: ACSS3.
Thiamin diphosphate + 2-Oxobutanoate => 2-(alpha-Hydroxypropyl)thiamine diphosphate. 2-Oxobutanoate + Thiamin diphosphate <=> 2-(alpha-Hydroxypropyl)thiamine diphosphate + CO2 (R10996, EC 1.2.4.4). Catalysed by 2-oxoisovalerate dehydrogenase E1 component subunit beta: BCKDHB (109311817).
2-(alpha-Hydroxypropyl)thiamine diphosphate + Enzyme N6-(lipoyl)lysine <=> Enzyme N6-(S-propyldihydrolipoyl)lysine + Thiamin diphosphate (R10997, EC 1.2.4.4). Catalysed by 2-oxoisovalerate dehydrogenase E1 component subunit beta: BCKDHB.
Enzyme N6-(S-propyldihydrolipoyl)lysine => Enzyme N6-(dihydrolipoyl)lysine + Propanoyl-CoA. Propanoyl-CoA + Enzyme N6-(dihydrolipoyl)lysine <=> CoA + Enzyme N6-(S-propyldihydrolipoyl)lysine (R10998, EC 2.3.1.168). Catalysed by 2-oxoisovalerate dehydrogenase E2 component (dihydrolipoyl transacylase): DBT (109307244).
Enzyme N6-(dihydrolipoyl)lysine => Enzyme N6-(lipoyl)lysine. Enzyme N6-(dihydrolipoyl)lysine + NAD+ <=> Enzyme N6-(lipoyl)lysine + NADH + H+ (R07618, EC 1.8.1.4). Catalysed by dihydrolipoyl dehydrogenase: DLD (109315711).
beta-Alanine <=> 3-Oxopropanoate. beta-Alanine + 2-Oxoglutarate <=> 3-Oxopropanoate + L-Glutamate (R00908, EC 2.6.1.19). Catalysed by 4-aminobutyrate aminotransferase / (S)-3-amino-2-methylpropionate transaminase: ABAT (109313482).
Acetyl-CoA => Malonyl-CoA. ATP + Acetyl-CoA + HCO3- <=> ADP + Orthophosphate + Malonyl-CoA (R00742, EC 6.4.1.2). Catalysed by acetyl-CoA carboxylase / biotin carboxylase 2: ACACB (109312689); acetyl-CoA carboxylase / biotin carboxylase 1: ACACA (109317140).
Malonyl-CoA => Acetyl-CoA. Malonyl-CoA <=> Acetyl-CoA + CO2 (R00233, EC 4.1.1.9). Catalysed by malonyl-CoA decarboxylase: MLYCD (109310364).
(S)-Methylmalonyl-CoA => Propanoyl-CoA. (S)-Methylmalonyl-CoA <=> Propanoyl-CoA + CO2 (R00923, EC 4.1.1.-). Catalysed by ethylmalonyl-CoA/methylmalonyl-CoA decarboxylase: ECHDC1 (109312000).
(S)-Methylmalonate semialdehyde => Propanoyl-CoA. (S)-Methylmalonate semialdehyde + CoA + NAD+ <=> Propanoyl-CoA + CO2 + NADH + H+ (R00935, EC 1.2.1.27). Catalysed by malonate-semialdehyde dehydrogenase (acetylating) / methylmalonate-semialdehyde dehydrogenase: ALDH6A1.
Succinate <=> Succinyl-CoA. GTP + Succinate + CoA <=> GDP + Orthophosphate + Succinyl-CoA (R00432, EC 6.2.1.4). Catalysed by succinyl-CoA synthetase alpha subunit: SUCLG1 (109322230); succinyl-CoA synthetase beta subunit: SUCLG2 (109311192), SUCLA2 (109306516).
2-Hydroxybutanoic acid <=> 2-Oxobutanoate. 2-Hydroxybutanoic acid + NAD+ <=> 2-Oxobutanoate + NADH + H+ (R01000, EC 1.1.1.27). Catalysed by L-lactate dehydrogenase: 109321459, LDHB (109316388).

## Modules complete in this genome
Propanoyl-CoA metabolism, propanoyl-CoA => succinyl-CoA (M00741)
